Organism: Zea mays

Inferred computationally, by protein orthology, from the curated rice pathway; names of forms and residue numbers follow that pathway's proteins.

Steps, following the curated links (steps without a link are placed after those that make their inputs):

1. fungal pathogen recognition step1 by LYP6
Equation: LYP6 (LOC100283804) [plasma membrane] + chitin [extracellular region] => chitin:LYP6 [plasma membrane]
Where:
  chitin = complex of GlcNAc
  GlcNAc = aldehydo-N-acetyl-D-glucosamine
  chitin:LYP6 = complex of LYP6 (LOC100283804), chitin (from fungal pathogen)
  chitin (from fungal pathogen) = complex of GlcNAc
Leads to: step 2

2. Fungal recognition step 2: LYP6:chitin activates CERK1
Equation: CERK1:RacGEF1 + chitin:LYP6 => chitin:LYP6:phospho-CERK1:RacGEF1
Location: plasma membrane
Where:
  CERK1:RacGEF1 = complex of LOC100279236, CERK1 (LOC100279924)
  chitin:LYP6:phospho-CERK1:RacGEF1 = complex of chitin:LYP6, phospho-phosphorylated-CERK1 (LOC100279924), LOC100279236
  phospho-phosphorylated-CERK1 (LOC100279924): with phosphorylated residue
Leads to: step 3

3. Fungal recognition by LYP6 step 3: activation of Rac1
Equation: GTP [cytosol] + Rac1GTPase:GDP [plasma membrane] => GDP [cytosol] + Rac1GTPase:GTP [plasma membrane]
Catalysed by: chitin:LYP6:phospho-CERK1:RacGEF1 [plasma membrane], guanyl-nucleotide exchange factor activity
Where:
  Rac1GTPase:GDP = complex of RAC1 (LOC541774), GDP
  Rac1GTPase:GTP = complex of RAC1 (LOC541774)
Leads to: step 10

4. Fungal recognition step 2: CEBiP:chitin activates CERK1
Equation: CERK1:RacGEF1 + 2xCEBiP:Chitin => Chitin:CEBiP:PhosCERK1:RacGEF1
Location: plasma membrane
Where:
  2xCEBiP:Chitin = complex of 2 CEBiP (LOC100384051), chitin (from fungal pathogen)
  Chitin:CEBiP:PhosCERK1:RacGEF1 = complex of LOC100279236, phospho-phosphorylated-CERK1 (LOC100279924), 2xCEBiP:Chitin

5. Fungal recognition Step 3: activation of Rac1 by Chitin: CEBiP:-phospho-CERK1:RacGEF1
Equation: GTP [cytosol] + 2 Rac1GTPase:GDP [plasma membrane] => GDP [cytosol] + Rac1GTPase:GTP [plasma membrane]
Catalysed by: Chitin:CEBiP:PhosCERK1:RacGEF1 [plasma membrane], guanyl-nucleotide exchange factor activity
Leads to: step 10

6. Fungal recognition by LYP4 step 3: activation of Rac1
Equation: GTP [cytosol] + Rac1GTPase:GDP [plasma membrane] => GDP [cytosol] + Rac1GTPase:GTP [plasma membrane]
Catalysed by: chitin:LYP4:phospho-CERK1:RacGEF1 [plasma membrane], guanyl-nucleotide exchange factor activity
Where:
  chitin:LYP4:phospho-CERK1:RacGEF1 = complex of chitin:LYP4, phospho-phosphorylated-CERK1 (LOC100279924), LOC100279236
  chitin:LYP4 = complex of LYP4 (LOC100191962), chitin (from fungal pathogen)
Leads to: step 10

7. Bacterial pathogen recognition by LYP4 step 3: activation of Rac1
Equation: GTP [cytosol] + Rac1GTPase:GDP [plasma membrane] => GDP [cytosol] + Rac1GTPase:GTP [plasma membrane]
Catalysed by: peptidoglycan:LYP4:Phospho-CERK1:RacGEF1: [plasma membrane], guanyl-nucleotide exchange factor activity
Where:
  peptidoglycan:LYP4:Phospho-CERK1:RacGEF1: = complex of peptidoglycan:LYP4, phospho-phosphorylated-CERK1 (LOC100279924), LOC100279236
  peptidoglycan:LYP4 = complex of LYP4 (LOC100191962), Peptidoglycan (from bacterial pathogen)
  Peptidoglycan (from bacterial pathogen) = complex of peptidoglycan
  peptidoglycan (as a complex) = complex of peptidoglycan
Leads to: step 10

8. dephosphorylation of Rac1:GTP
Equation: GDP [cytosol] + Rac1GTPase:GTP [plasma membrane] => GTP [cytosol] + Rac1GTPase:GDP [plasma membrane]
Activated by: Homologues of SPIN6 [nucleoplasm]
Where:
  Homologues of SPIN6 = any of LOC100279773, LOC103633525

9. Bacterial recognition by LYP6 step3:activation of Rac1 by LYP6:phospho-CERK1:RacGEF1
Equation: GTP [cytosol] + Rac1GTPase:GDP [plasma membrane] => GDP [cytosol] + Rac1GTPase:GTP [plasma membrane]
Catalysed by: peptidoglycan:LYP6:phospho-CERK1:RacGEF1: [plasma membrane], GTP-dependent protein kinase activity (EC 2.7.11)
Where:
  peptidoglycan:LYP6:phospho-CERK1:RacGEF1: = complex of peptidoglycan:LYP6, phospho-phosphorylated-CERK1 (LOC100279924), LOC100279236
  peptidoglycan:LYP6 = complex of LYP6 (LOC100283804), Peptidoglycan (from bacterial pathogen)
Leads to: step 10

10. RBOHB generate superoxide in plasma membrane in response to biotic stress
Equation: O2 + NADPH => NADP+ + H+ + O2.-
Location: cytosol
Catalysed by: Homologues of phosphorylated-RBOHB [plasma membrane], oxidoreductase activity, acting on NAD(P)H (EC 1.6)
Where:
  O2.- = superoxide
  Homologues of phosphorylated-RBOHB = any of phospho-phosphorylated-RBOHB (LOC103635158), phospho-phosphorylated-RBOHB (LOC100384248)
  phospho-phosphorylated-RBOHB (LOC103635158): with phosphorylated residue
  phospho-phosphorylated-RBOHB (LOC100384248): with phosphorylated residue

11. phosphorylation of SPL11
Equation: Homologues of SPL11 => Homologues of phosphorylated-SPL11
Location: nucleoplasm
Catalysed by: Homologues of SPIN6, protein kinase activity
Where:
  Homologues of SPL11 = any of SPL11 (LOC100304296), SPL11 (LOC100191442)
  Homologues of phosphorylated-SPL11 = any of phospho-phosphorylated-SPL11 (LOC100304296), phospho-phosphorylated-SPL11 (LOC100191442)
  phospho-phosphorylated-SPL11 (LOC100304296): with phosphorylated residue
  phospho-phosphorylated-SPL11 (LOC100191442): with phosphorylated residue

12. ubiquitination of SPIN6
Equation: Homologues of SPIN6 => Homologues of SPIN6 ubi
Location: nucleoplasm
Catalysed by: Homologues of phosphorylated-SPL11, ubiquitin-ubiquitin ligase activity
Where:
  Homologues of SPIN6 ubi = any of LOC100279773 {ubiquitinylated lysine}, LOC103633525 {ubiquitinylated lysine}

13. Superoxide dismutase cytosol
Equation: H+ + O2.- => O2 + H2O2
Location: cytosol
Catalysed by: SOD/SODCC, superoxide dismutase copper chaperone activity
Where:
  SOD/SODCC = any of SODCC.1, Homologues of copper/zinc superoxide dismutase
  Homologues of copper/zinc superoxide dismutase = any of LOC103639134, SODCC.2
Follows, from another pathway: RBOHs generate superoxide from oxygen in plasma membrane
Leads on, in another pathway, to: Catalase cytosol

14. phosphorylation of RBOHB by SDS2 complex
Equation: Homologues of RBOHB => Homologues of phosphorylated-RBOHB
Location: plasma membrane
Catalysed by: phospho-phosphorylated-RLCK176 (LOC100285589) [cytosol], protein kinase activity
Where:
  Homologues of RBOHB = any of RBOHB (LOC103635158), RBOHB (LOC100384248)
  phospho-phosphorylated-RLCK176 (LOC100285589): with phosphorylated residue

15. fungal pathogen recognition step1 by LYP4
Equation: LYP4 (LOC100191962) [plasma membrane] + chitin [extracellular region] => chitin:LYP4 [plasma membrane]

Genes (16): LOC100191442, LOC100191962, LOC100279236, LOC100279773, LOC100279924, LOC100283804, LOC100285589, LOC100304296, LOC100384051, LOC100384248, LOC103633525, LOC103635158, LOC103639134, LOC541774, SODCC.1, SODCC.2

Pathway: Recognition of fungal and bacterial pathogens and immunity response
Plant Reactome R-ZMA-9611432; GO: response to stress (GO:0006950)

Part of: Responses to stimuli: biotic stimuli and stresses